Organism: Winogradskyella endarachnes. Proteins placed by automatic annotation (unreviewed entries).

Sub-pathway: glycine from L-threonine
Step 2 of 2: glycine C-acetyltransferase (EC 2.3.1.29). Genes: kbl (GN138_12185, A0A6L6UCE8)
  glycine + acetyl-CoA = (2S)-2-amino-3-oxobutanoate + CoA [RHEA:20736]

Pathway: L-threonine degradation via oxydo-reductase pathway (amino-acid degradation) in Winogradskyella endarachnes.
